Lipoic acid metabolism - Herbinix luporum
KEGG pathway hsd00785
Organism: Herbinix luporum (Prokaryotes > Bacteria > Clostridia > Herbinix)
Projected from a reference pathway through KEGG orthologs, so not all of it need apply to this organism.
Class: Metabolism > Metabolism of cofactors and vitamins

## Glycine cleavage system (module M00621, complete in this genome)
1) Glycine + Lipoylprotein <=> [Protein]-S8-aminomethyldihydrolipoyllysine + CO2 (R03425, EC 1.4.4.2). Catalysed by glycine cleavage system P protein (glycine dehydrogenase) subunit 1: gcvPA (SD1D_1814); glycine cleavage system P protein (glycine dehydrogenase) subunit 2: gcvPB (SD1D_1813).
2) [Protein]-S8-aminomethyldihydrolipoyllysine + Tetrahydrofolate <=> Dihydrolipoylprotein + 5,10-Methylenetetrahydrofolate + Ammonia (R04125, EC 2.1.2.10). Catalysed by glycine cleavage system T protein (aminomethyltransferase): gcvT (SD1D_1816).
3) Dihydrolipoylprotein <=> Lipoylprotein. Dihydrolipoylprotein + NAD+ <=> Lipoylprotein + NADH + H+ (R03815, EC 1.8.1.4). Catalysed by dihydrolipoyl dehydrogenase: SD1D_1811.
4) From the substrate of step 2: Glycine + Tetrahydrofolate => Ammonia + 5,10-Methylenetetrahydrofolate. Glycine + Tetrahydrofolate + NAD+ <=> 5,10-Methylenetetrahydrofolate + Ammonia + CO2 + NADH + H+ (R01221, EC 1.4.1.27). Catalysed by glycine cleavage system P protein (glycine dehydrogenase) subunit 1: gcvPA; glycine cleavage system P protein (glycine dehydrogenase) subunit 2: gcvPB; dihydrolipoyl dehydrogenase: SD1D_1811; glycine cleavage system T protein (aminomethyltransferase): gcvT; glycine cleavage system H protein: SD1D_1815.

## Further reactions
- Enzyme N6-(dihydrolipoyl)lysine <=> Enzyme N6-(lipoyl)lysine. Enzyme N6-(dihydrolipoyl)lysine + NAD+ <=> Enzyme N6-(lipoyl)lysine + NADH + H+ (R07618, EC 1.8.1.4). Catalysed by dihydrolipoyl dehydrogenase: SD1D_1811.
- (R)-Lipoate => Lipoyl-AMP. ATP + (R)-Lipoate <=> Diphosphate + Lipoyl-AMP (R07770, EC 6.3.1.20). Catalysed by lipoate---protein ligase: SD1D_1812.
- Octanoic acid => [Lipoyl-carrier protein E2]-N6-octanoyl-L-lysine. ATP + Octanoic acid + Lipoyl-carrier protein E2 <=> [Lipoyl-carrier protein E2]-N6-octanoyl-L-lysine + AMP + Diphosphate (R12429, EC 6.3.1.20). Catalysed by lipoate---protein ligase: SD1D_1812.
- (R)-Lipoate => Lipoylprotein. ATP + (R)-Lipoate + Glycine cleavage system H <=> Lipoylprotein + AMP + Diphosphate (R12433, EC 6.3.1.20). Catalysed by lipoate---protein ligase: SD1D_1812.
- Dihydrolipoate => Dihydrolipoyl-AMP. ATP + Dihydrolipoate <=> Dihydrolipoyl-AMP + Diphosphate (R12434). Catalysed by lipoate---protein ligase: SD1D_1812.
- (R)-Lipoate => Enzyme N6-(lipoyl)lysine. ATP + (R)-Lipoate + Lipoyl-carrier protein E2 <=> Enzyme N6-(lipoyl)lysine + AMP + Diphosphate (R12449, EC 6.3.1.20). Catalysed by lipoate---protein ligase: SD1D_1812.

## Modules complete in this genome
- Glycine cleavage system (M00621)
- Pyruvate oxidation, pyruvate => acetyl-CoA (M00307)
